Clusters of the STRING functional association network
Organism: Malassezia sympodialis ATCC 42132

Inositol phosphate biosynthetic process, and Transducer: MSYG_1372, MSYG_2004, MSYG_3320, MSYG_3419, MSY001_1000, MSY001_0449
Fungal-type cell wall, and EXPERA domain: MSYG_1440, MSYG_1441, MSYG_1609, MSYG_3018, MSY001_3138
Acid sphingomyelinase/endopolyphosphatase, metallophosphatase domain: MSYG_1076, MSYG_1077, MSYG_1075, MSYG_3900, MSYG_3763
Transcription factor TFIIA complex, and Transcription factor TFIIF complex: MSYG_1349, MSY001_1284, MSY001_2527, MSY001_0496, MSY001_0526
Mixed, incl. MHC class II antigen presentation, and Atypical dual-specificity phosphatase Siw14-like: MSYG_0126, MSYG_0324, MSYG_0319, MSYG_0844, MSYG_0904, MSYG_1014, MSYG_1179, MSYG_1325, MSYG_1548, MSYG_1779, MSYG_1993, MSYG_2059, MSYG_2214, MSYG_2344, MSYG_2582, MSYG_2695, MSYG_3029, MSYG_3058, MSYG_3213, MSYG_3180, MSYG_3091, MSYG_3142, MSYG_3457, MSYG_3501, MSYG_3505, MSYG_3721, MSYG_3877, MSYG_3822, MSYG_3918, MSYG_4012, MSYG_4170, MSYG_4374, MSY001_0204, MSY001_0320, MSY001_0534, MSY001_1030, MSY001_1906, MSY001_1822, PGA3, MSY001_3319, MSY001_0224, MSY001_1739, MSY001_2185, MSY001_3327, MSY001_3347
MHC class II antigen presentation, and Subtilase family: MSYG_0324, MSYG_0844, MSYG_0904, MSYG_1179, MSYG_1325, MSYG_1779, MSYG_1993, MSYG_2214, MSYG_2582, MSYG_3058, MSYG_3091, MSYG_3142, MSYG_3457, MSYG_4012, MSYG_4374, MSY001_0534, MSY001_1030, MSY001_1822, PGA3, MSY001_3319, MSY001_0224, MSY001_1739, MSY001_3327, MSY001_3347
MHC class II antigen presentation, and Subtilase family: MSYG_0324, MSYG_0904, MSYG_1179, MSYG_1993, MSYG_2214, MSYG_2582, MSYG_3091, MSYG_3142, MSYG_4012, MSYG_4374, MSY001_0534, MSY001_1030, MSY001_1822, PGA3, MSY001_3319, MSY001_0224, MSY001_1739, MSY001_3327, MSY001_3347
Serine-type carboxypeptidase activity, and Peptidase family A1 domain: MSYG_0324, MSYG_0904, MSYG_1993, MSYG_2582, MSYG_3091, MSYG_3142, MSYG_4374, MSY001_1030, PGA3, MSY001_0224, MSY001_1739, MSY001_3327, MSY001_3347
Serine carboxypeptidase, serine active site, and Pepsin-like domain: MSYG_0904, MSYG_1993, MSYG_2582, MSY001_1030, PGA3, MSY001_0224
Subtilase family, and Zinc finger, RING-type: MSYG_1179, MSYG_2214, MSYG_4012, MSY001_0534, MSY001_1822, MSY001_3319
Mixed, incl. Atypical dual-specificity phosphatase Siw14-like, and Regulator of chromosome condensation, RCC1: MSYG_0126, MSYG_0319, MSYG_1014, MSYG_1548, MSYG_2059, MSYG_2344, MSYG_2695, MSYG_3029, MSYG_3213, MSYG_3180, MSYG_3501, MSYG_3505, MSYG_3721, MSYG_3877, MSYG_3822, MSYG_3918, MSYG_4170, MSY001_0204, MSY001_0320, MSY001_1906, MSY001_2185
Atypical dual-specificity phosphatase Siw14-like, and Regulator of chromosome condensation, RCC1: MSYG_0126, MSYG_1014, MSYG_2344, MSYG_3213, MSYG_3501, MSYG_3721, MSYG_3877, MSYG_3822, MSYG_3918, MSYG_4170, MSY001_0204, MSY001_0320, MSY001_2185
Atypical dual-specificity phosphatase Siw14-like, plant and fungi, and Depyrimidination: MSYG_3501, MSYG_3721, MSYG_3822, MSYG_3918, MSY001_0204
Regulator of chromosome condensation, RCC1, and Adaptation of signaling pathway: MSYG_1014, MSYG_3213, MSYG_3877, MSYG_4170, MSY001_0320
Mixed, incl. The canonical retinoid cycle in rods (twilight vision), and Zinc finger, FYVE-related: MSYG_0319, MSYG_1548, MSYG_2059, MSYG_2695, MSYG_3029, MSYG_3180
Mixed, incl. Cellular amide catabolic process, and Sugar (and other) transporter: MSYG_0175, MSYG_0858, MSYG_2215, MSYG_2216, MSYG_2740, MSYG_3154, MSYG_3151, MSYG_3156, MSYG_3152, MSY001_1708, MSY001_3168
Cellular amide catabolic process, and TauD/TfdA-like domain: MSYG_3154, MSYG_3151, MSYG_3156, MSYG_3152, MSY001_3168
Transcription factor TFIID complex: MSYG_0697, MSYG_0867, MSYG_0842, MSYG_1118, MSYG_1244, MSYG_1635, MSYG_2206, MSYG_2687, MSYG_4150, SPT15, MSY001_0742, MSY001_2156, MSY001_2081, MSY001_2028
Glycoprotein metabolic process, and Protein targeting to ER: MSYG_0249, SSS1, MSYG_0513, MSYG_0583, MSYG_0439, MSYG_0709, MSYG_0930, MSYG_0802, MSYG_0952, MSYG_1333, KRE5, PMT2, ALG3, MSYG_2474, MSYG_2470, ALG13, PMT4, MSYG_2973, ALG6, MSYG_2936, DIE2, OST1, MSYG_2891, MSYG_3724, MSYG_3942, MSYG_3684, MSYG_4011, MSYG_4078, ALG1, MSY001_0469, ALG5.2, MSY001_0793, ALG11, MSY001_0975, MSY001_1596, MSY001_1737, MSY001_1821, MSY001_1940, PMT1, ALG5.1, SEC61, ALG14, ALG8, MSY001_3277, ALG2, STT3, MSY001_1865, MSY001_2153
Glycoprotein metabolic process, and Post-translational protein targeting to membrane, translocation: MSYG_0249, SSS1, MSYG_0513, MSYG_1333, KRE5, PMT2, ALG3, MSYG_2474, MSYG_2470, ALG13, PMT4, MSYG_2973, ALG6, MSYG_2936, DIE2, OST1, MSYG_2891, MSYG_3724, MSYG_3942, MSYG_3684, MSYG_4011, ALG1, MSY001_0469, ALG5.2, MSY001_0793, ALG11, MSY001_1596, MSY001_1737, MSY001_1821, MSY001_1940, PMT1, ALG5.1, SEC61, ALG14, ALG8, MSY001_3277, ALG2, STT3, MSY001_1865, MSY001_2153
Mixed, incl. Oligosaccharyltransferase complex, and Post-translational protein targeting to membrane, translocation: MSYG_0249, SSS1, MSYG_1333, KRE5, MSYG_2474, MSYG_2470, MSYG_2973, MSYG_2936, OST1, MSYG_3724, MSYG_3942, MSYG_3684, MSY001_0793, MSY001_1596, MSY001_1737, MSY001_1821, MSY001_1940, SEC61, MSY001_3277, STT3, MSY001_2153
Oligosaccharyltransferase complex, and Post-translational protein targeting to membrane, translocation: MSYG_0249, SSS1, MSYG_2973, MSYG_2936, OST1, MSYG_3942, MSYG_3684, MSY001_1596, MSY001_1737, MSY001_1940, SEC61, STT3, MSY001_2153
Post-translational protein targeting to membrane, translocation: MSYG_0249, SSS1, MSYG_2973, MSYG_2936, MSY001_1737, MSY001_1940, SEC61
Oligosaccharyltransferase complex: OST1, MSYG_3684, MSY001_1596, STT3, MSY001_2153
Transcription factor TFIID complex: MSYG_0697, MSYG_0842, MSYG_1244, MSYG_2206, MSYG_4150, SPT15, MSY001_0742, MSY001_2081, MSY001_2028
N-glycan processing, and Glycosyl transferase family 8: KRE5, MSYG_3724, MSY001_0793, MSY001_1821, MSY001_3277
Oligosaccharide-lipid intermediate biosynthetic process: MSYG_0513, ALG3, ALG13, ALG6, DIE2, MSYG_2891, MSYG_4011, ALG1, MSY001_0469, ALG5.2, ALG11, ALG5.1, ALG14, ALG8, ALG2, MSY001_1865
Oligosaccharide-lipid intermediate biosynthetic process: ALG3, ALG13, ALG6, DIE2, MSYG_2891, ALG1, ALG11, ALG5.1, ALG14, ALG8, ALG2
Oligosaccharide-lipid intermediate biosynthetic process: ALG3, ALG6, DIE2, MSYG_2891, ALG5.1, ALG8
Glycosyl transferases group 1, and N-acetylglucosaminyldiphosphodolichol N-acetylglucosaminyltransferase activity: ALG13, ALG1, ALG11, ALG14, ALG2
Signal peptidase complex, and Peptidase S26: MSYG_0709, MSYG_0930, MSYG_0802, MSYG_0952, MSYG_4078
GPI anchor metabolic process: GAB1, MSYG_0285, MSYG_0808, MSYG_0796, MSYG_0916, MSYG_0907, MSYG_1018, MSYG_1111, MSYG_1495, MSYG_1791, MSYG_2054, MSYG_2093, GPI8, MSYG_2237, MSYG_3488, MSYG_3996, GPI18, MSYG_4421, MCD4, PER1, GAA1, GPI13, GPI16, GPI12
GPI anchor biosynthetic process: GAB1, MSYG_0285, MSYG_0796, MSYG_0916, MSYG_0907, MSYG_1018, MSYG_1111, MSYG_2093, GPI8, MSYG_3488, MSYG_3996, GPI18, MCD4, GAA1, GPI13, GPI16, GPI12
Glycosylphosphatidylinositol (GPI)-anchor biosynthesis, and GPI mannosyltransferase: GAB1, MSYG_0907, MSYG_1111, GPI8, MSYG_3996, GPI18, MCD4, GAA1, GPI13, GPI16
Caspase complex: GAB1, GPI8, MSYG_3996, GAA1, GPI16
Phosphatidylinositol N-acetylglucosaminyltransferase activity, and Dolichol-phosphate-mannose synthase complex: MSYG_0285, MSYG_0796, MSYG_1018, MSYG_2093, MSYG_3488
Protein insertion into ER membrane, and EMC complex: MSYG_0148, MSYG_1128, MSYG_1526, MSYG_1825, MSYG_2267, MSYG_3133, MSYG_3454, MSYG_3538, MSYG_3665, MSYG_4402, MSY001_0010, MSY001_1198, MSY001_3076, MSY001_3253, MSY001_0774, GET3
Protein insertion into ER membrane, and TRC complex: MSYG_1825, MSYG_3133, MSYG_3454, MSYG_3665, MSYG_4402, GET3
EMC complex: MSYG_0148, MSYG_2267, MSY001_3076, MSY001_3253, MSY001_0774
Mixed, incl. Septin, and SUN domain: MSYG_0367, MSYG_0753, MSYG_1091, CDC12, MSYG_1778, CDC10, MSYG_3373, MSYG_3895, MSYG_4386, MSY001_0842, MSY001_1450, MSY001_2184, MSY001_2601, MSY001_3299
